L-valine biosynthesis in Chryseobacterium taiwanense

Class: Amino-acid biosynthesis. Proteins placed by automatic annotation (unreviewed entries).

Sub-pathway: L-valine from pyruvate
Step 1 of 4: acetolactate synthase (EC 2.2.1.6). Genes: RM51_11160 (A0A0B4CND3), RM51_11165 (A0A0B4DEE0)
  2 pyruvate + H(+) = (2S)-2-acetolactate + CO2 [RHEA:25249]
Step 2 of 4: ketol-acid reductoisomerase (NADP(+)) (EC 1.1.1.86); ketol-acid reductoisomerase [NAD(P)(+)] (EC 1.1.1.383). Genes: ilvC (RM51_11170, A0A0B4D824)
  (2R)-2,3-dihydroxy-3-methylbutanoate + NADP(+) = (2S)-2-acetolactate + NADPH + H(+) [RHEA:22068]
  (2R,3R)-2,3-dihydroxy-3-methylpentanoate + NADP(+) = (S)-2-ethyl-2-hydroxy-3-oxobutanoate + NADPH + H(+) [RHEA:13493]
Step 3 of 4: dihydroxy-acid dehydratase (EC 4.2.1.9). Genes: ilvD (RM51_11155, A0A0B4E809)
  (2R)-2,3-dihydroxy-3-methylbutanoate = 3-methyl-2-oxobutanoate + H2O [RHEA:24809]
  (2R,3R)-2,3-dihydroxy-3-methylpentanoate = (S)-3-methyl-2-oxopentanoate + H2O [RHEA:27694]
Step 4 of 4: branched-chain-amino-acid transaminase (EC 2.6.1.42). Genes: RM51_04105 (A0A0B4CRS8)
  L-isoleucine + 2-oxoglutarate = (S)-3-methyl-2-oxopentanoate + L-glutamate [RHEA:24801]
  L-leucine + 2-oxoglutarate = 4-methyl-2-oxopentanoate + L-glutamate [RHEA:18321]
  L-valine + 2-oxoglutarate = 3-methyl-2-oxobutanoate + L-glutamate [RHEA:24813]
Step 4 of 4: branched-chain-amino-acid transaminase (EC 2.6.1.42). Genes: ilvE (RM51_11150, A0A0B4DEM4)
  L-valine + 2-oxoglutarate = 3-methyl-2-oxobutanoate + L-glutamate [RHEA:24813]
  L-leucine + 2-oxoglutarate = 4-methyl-2-oxopentanoate + L-glutamate [RHEA:18321]
  L-isoleucine + 2-oxoglutarate = (S)-3-methyl-2-oxopentanoate + L-glutamate [RHEA:24801]
